Protein homeostasis > protein quality control > smallHsp holdase chaperone activities > class-ER protein
Spirodela polyrhiza, MapMan bin assignment (MapMan store resource 545)

Identifier: 19.1.8.12
Parent bin: Protein homeostasis > protein quality control > smallHsp holdase chaperone activities

Genes assigned to this bin (1):
- spipo4g0081000
